Riboflavin biosynthesis in Chitinophaga parva

Class: Cofactor biosynthesis. Proteins placed by automatic annotation (unreviewed entries).

Sub-pathway: 2-hydroxy-3-oxobutyl phosphate from D-ribulose 5-phosphate
Step 1 of 1: 3,4-dihydroxy-2-butanone-4-phosphate synthase (EC 4.1.99.12); GTP cyclohydrolase II (EC 3.5.4.25). Genes: ribBA (DCC81_20750, A0A2T7BCQ0)
  D-ribulose 5-phosphate = (2S)-2-hydroxy-3-oxobutyl phosphate + formate + H(+) [RHEA:18457]
  GTP + 4 H2O = 2,5-diamino-6-hydroxy-4-(5-phosphoribosylamino)-pyrimidine + formate + 2 phosphate + 3 H(+) [RHEA:23704]

Sub-pathway: 5-amino-6-(D-ribitylamino)uracil from GTP
Step 2 of 4: diaminohydroxyphosphoribosylaminopyrimidine deaminase (EC 3.5.4.26); 5-amino-6-(5-phosphoribosylamino)uracil reductase (EC 1.1.1.193). Genes: ribD (DCC81_09390, A0A2T7BPN3)
  2,5-diamino-6-hydroxy-4-(5-phosphoribosylamino)-pyrimidine + H2O + H(+) = 5-amino-6-(5-phospho-D-ribosylamino)uracil + NH4(+) [RHEA:21868]
  5-amino-6-(5-phospho-D-ribitylamino)uracil + NADP(+) = 5-amino-6-(5-phospho-D-ribosylamino)uracil + NADPH + H(+) [RHEA:17845]

Sub-pathway: riboflavin from 2-hydroxy-3-oxobutyl phosphate and 5-amino-6-(D-ribitylamino)uracil
Step 1 of 2: 6,7-dimethyl-8-ribityllumazine synthase (EC 2.5.1.78). Genes: ribH (DCC81_22290, A0A2T7BDG3)
  (2S)-2-hydroxy-3-oxobutyl phosphate + 5-amino-6-(D-ribitylamino)uracil = 6,7-dimethyl-8-(1-D-ribityl)lumazine + phosphate + 2 H2O + H(+) [RHEA:26152]
